Organism: Verticiella sediminum. Proteins placed by automatic annotation (unreviewed entries).

Sub-pathway: sn-glycerol 3-phosphate from glycerol
Step 1 of 1: glycerol kinase (EC 2.7.1.30). Genes: glpK (FOZ76_06705, A0A556AVN0)
  glycerol + ATP = sn-glycerol 3-phosphate + ADP + H(+) [RHEA:21644]

Pathway: glycerol degradation via glycerol kinase pathway (polyol metabolism) in Verticiella sediminum.
